Bile secretion - Talpa occidentalis (Iberian mole)
KEGG pathway tod04976
Organism: Talpa occidentalis (Iberian mole) (Eukaryotes > Animals > Mammals > Eulipotyphla)
Derived from the reference map by orthology, which does not show that the pathway is active here.
Class: Organismal Systems > Digestive system

[Interactions and regulation (reference wiring, genes placed by orthology)]
  Cholic acid/Chenodeoxycholate/Taurocholate binds NR1H4/119248198 [NR1H4].
  NR1H4/119248198 [NR1H4] binds RXRA.
  NR1H4/119248198 [NR1H4] induces expression of NR0B2, ABCB11 and ABCC2.
  NR0B2 represses expression of 119242257 [CYP7A1], SLCO1A2/SLCO1B3 and SLC10A1.
  NR1H4/119248198 [NR1H4] induces expression of ABCB4 and the complex of SLC51A + SLC51B.
  SCTR activates 119236959 [GNAS]/119236970 [GNAS].
  119236959 [GNAS]/119236970 [GNAS] activates ADCY1 group (ADCY1, ADCY2, ADCY3, ADCY4, ADCY5, ADCY6, ADCY7, ADCY8, ADCY9).
  ADCY1 group activates 3',5'-Cyclic AMP.
  3',5'-Cyclic AMP activates PRKACB/PRKACA.
  PRKACB/PRKACA activates CFTR.

[Genes]
  HMGCR (119260566): 3-hydroxy-3-methylglutaryl-Coenzyme A reductase isoform X1 [K00021; EC 1.1.1.34]
  119242257: cytochrome P450 7A1 [K00489; EC 1.14.14.23]
  BAAT (119232402): bile acid-CoA:amino acid N-acyltransferase isoform X1 [K00659; EC 2.3.1.65, 3.1.2.27, 3.1.2.2]
  119255216: UDP-glucuronosyltransferase 1A7-like [K00699; EC 2.4.1.17]
  119255217: UDP-glucuronosyltransferase 1A7-like [K00699; EC 2.4.1.17]
  119255222: UDP-glucuronosyltransferase 1A3-like [K00699; EC 2.4.1.17]
  119256323: LOW QUALITY PROTEIN: UDP-glucuronosyltransferase 1A8-like [K00699; EC 2.4.1.17]
  119260282: UDP-glucuronosyltransferase 2A2 isoform X2 [K00699; EC 2.4.1.17]
  119260482: UDP-glucuronosyltransferase 2B31-like isoform X1 [K00699; EC 2.4.1.17]
  119260523: LOW QUALITY PROTEIN: UDP-glucuronosyltransferase 2B4-like [K00699; EC 2.4.1.17]
  119260660: UDP-glucuronosyltransferase 2B31-like isoform X1 [K00699; EC 2.4.1.17]
  119260662: UDP-glucuronosyltransferase 2B31-like isoform X1 [K00699; EC 2.4.1.17]
  119260663: UDP-glucuronosyltransferase 2B4-like isoform X1 [K00699; EC 2.4.1.17]
  119260664: UDP-glucuronosyltransferase 2B31-like isoform X1 [K00699; EC 2.4.1.17]
  119260854: UDP-glucuronosyltransferase 2B31-like [K00699; EC 2.4.1.17]
  EPHX1 (119244568): epoxide hydrolase 1 [K01253; EC 3.3.2.9]
  FXYD2 (119240716): sodium/potassium-transporting ATPase subunit gamma isoform X1 [K01538]
  ATP1A1 (119237084): sodium/potassium-transporting ATPase subunit alpha-1 isoform X1 [K01539; EC 7.2.2.13]
  ATP1A4 (119241403): sodium/potassium-transporting ATPase subunit alpha-4 isoform X1 [K01539; EC 7.2.2.13]
  119241404: sodium/potassium-transporting ATPase subunit alpha-2 isoform X2 [K01539; EC 7.2.2.13]
  ATP1A3 (119249373): sodium/potassium-transporting ATPase subunit alpha-3 [K01539; EC 7.2.2.13]
  ATP1B2 (119232242): sodium/potassium-transporting ATPase subunit beta [K01540]
  ATP1B1 (119241311): sodium/potassium-transporting ATPase subunit beta [K01540]
  ATP1B4 (119246544): sodium/potassium-transporting ATPase subunit beta [K01540]
  ATP1B3 (119257710): sodium/potassium-transporting ATPase subunit beta [K01540]
  SLCO1A2 (119247649): solute carrier organic anion transporter family member 1A2 isoform X1 [K03460]
  PRKACB (119236720): cAMP-dependent protein kinase catalytic subunit beta isoform X2 [K04345; EC 2.7.11.11]
  PRKACA (119241031): cAMP-dependent protein kinase catalytic subunit alpha isoform X1 [K04345; EC 2.7.11.11]
  SCTR (119255755): secretin receptor [K04588]
  119236959: LOW QUALITY PROTEIN: guanine nucleotide-binding protein G(s) subunit alpha isoforms XLas-like [K04632]
  119236970: neuroendocrine secretory protein 55-like [K04632]
  KCNN2 (119243580): small conductance calcium-activated potassium channel protein 2 [K04943]
  CFTR (119250439): cystic fibrosis transmembrane conductance regulator [K05031; EC 5.6.1.6]
  SLCO1B3 (119247650): solute carrier organic anion transporter family member 1B3 isoform X1 [K05043]
  ABCB1 (119244660): ATP-dependent translocase ABCB1 isoform X1 [K05658; EC 7.6.2.2]
  ABCB4 (119244682): phosphatidylcholine translocator ABCB4 isoform X1 [K05659; EC 7.6.2.2]
  ABCB11 (119255902): bile salt export pump isoform X1 [K05664]
  ABCC2 (119233841): ATP-binding cassette sub-family C member 2 [K05666]
  ABCC3 (119232290): ATP-binding cassette sub-family C member 3 [K05667]
  ABCC4 (119259802): ATP-binding cassette sub-family C member 4 isoform X1 [K05673]
  ABCG2 (119260787): broad substrate specificity ATP-binding cassette transporter ABCG2 isoform X4 [K05681]
  ABCG5 (119259964): ATP-binding cassette sub-family G member 5 [K05683]
  ABCG8 (119259963): ATP-binding cassette sub-family G member 8 [K05684]
  SLC9A1 (119235177): sodium/hydrogen exchanger 1 [K05742]
  SLC2A1 (119235258): solute carrier family 2, facilitated glucose transporter member 1 [K07299]
  ADCY1 (119231485): adenylate cyclase type 1 isoform X1 [K08041; EC 4.6.1.1]
  ADCY2 (119260631): adenylate cyclase type 2 isoform X1 [K08042; EC 4.6.1.1]
  ADCY3 (119259500): adenylate cyclase type 3 [K08043; EC 4.6.1.1]
  ADCY4 (119238960): adenylate cyclase type 4 isoform X1 [K08044; EC 4.6.1.1]
  ADCY5 (119257456): adenylate cyclase type 5 [K08045; EC 4.6.1.1]
  ADCY6 (119247875): adenylate cyclase type 6 isoform X2 [K08046; EC 4.6.1.1]
  ADCY7 (119249160): adenylate cyclase type 7 [K08047; EC 4.6.1.1]
  ADCY8 (119237825): adenylate cyclase type 8 isoform X1 [K08048; EC 4.6.1.1]
  ADCY9 (119241983): adenylate cyclase type 9 [K08049; EC 4.6.1.1]
  SLC22A1 (119253501): LOW QUALITY PROTEIN: solute carrier family 22 member 1 [K08198]
  SLC22A7 (119252490): solute carrier family 22 member 7 isoform X1 [K08204]
  SLC22A8 (119250079): organic anion transporter 3 [K08205]
  RXRA (119231234): retinoic acid receptor RXR-alpha [K08524]
  NR1H4 (119247388): farnesoid X receptor [K08537]
  119248198: farnesoid X receptor [K08537]
  NR0B2 (119237072): nuclear receptor subfamily 0 group B member 2 [K08563]
  SLC27A5 (119249800): long-chain fatty acid transport protein 5 isoform X1 [K08748; EC 6.2.1.7]
  AQP1 (119244178): aquaporin-1 [K09864]
  AQP4 (119243126): aquaporin-4 isoform X1 [K09866]
  AQP8 (119240186): aquaporin-8 [K09869]
  AQP9 (119238669): aquaporin-9 isoform X2 [K09877]
  SLC9A3 (119260511): LOW QUALITY PROTEIN: sodium/hydrogen exchanger 3 [K12040]
  LDLR (119240964): low-density lipoprotein receptor [K12473]
  SLC4A4 (119261179): electrogenic sodium bicarbonate cotransporter 1 [K13575]
  SLC4A2 (119248873): anion exchange protein 2 [K13855]
  SLC4A5 (119259085): electrogenic sodium bicarbonate cotransporter 4 isoform X1 [K13857]
  SCARB1 (119245067): scavenger receptor class B, member 1 [K13885]
  SLC5A1 (119244871): sodium/glucose cotransporter 1 isoform X1 [K14158]
  SLC10A1 (119239232): hepatic sodium/bile acid cotransporter [K14341]
  SLC10A2 (119259657): ileal sodium/bile acid cotransporter [K14342]
  NCEH1 (119257291): neutral cholesterol ester hydrolase 1 [K14349; EC 3.1.1.-]
  SLC51A (119257429): organic solute transporter subunit alpha [K14360]
  SLC51B (119238741): organic solute transporter subunit beta [K14361]
  CA2 (119240114): carbonic anhydrase 2 isoform X1 [K18245; EC 4.2.1.1]
